A KEGG organism pathway
Organism: Priestia filamentosa (Prokaryotes > Bacteria > Bacilli > Priestia)
Derived from the reference map by orthology, which does not show that the pathway is active here.

## Reactions
* UDP-glucose => UDP-glucuronate. UDP-glucose + H2O + 2 NAD+ <=> UDP-glucuronate + 2 NADH + 2 H+ (R00286, EC 1.1.1.22). Catalysed by UDPglucose 6-dehydrogenase: BEH_23285.
* Ascorbate => L-Ascorbate 6-phosphate. Protein N(pi)-phospho-L-histidine + Ascorbate <=> Protein histidine + L-Ascorbate 6-phosphate (R07671, EC 2.7.1.194). Catalysed by ascorbate PTS system EIIB component: BEH_14990; ascorbate PTS system EIIC component: BEH_14985.
* L-Ribulose 5-phosphate <=> D-Xylulose 5-phosphate (R05850, EC 5.1.3.4). Catalysed by L-ribulose-5-phosphate 4-epimerase: araD (BEH_15450).
* L-Galactose => L-Galactono-1,4-lactone. L-Galactose + NAD+ <=> L-Galactono-1,4-lactone + NADH + H+ (R07675, EC 1.1.1.122). Catalysed by D-threo-aldose 1-dehydrogenase: BEH_26555.
* D-Glucuronolactone <=> D-Glucarate. D-Glucuronolactone + NAD+ + 2 H2O <=> D-Glucarate + NADH + H+ (R02957, EC 1.2.1.3). Catalysed by aldehyde dehydrogenase (NAD+): BEH_02420, BEH_03240, BEH_09470, BEH_11190, BEH_12000, BEH_13370, BEH_14660.
* D-Glucarate <=> 5-Dehydro-4-deoxy-D-glucarate. D-Glucarate <=> 5-Dehydro-4-deoxy-D-glucarate + H2O (R02752, EC 4.2.1.40). Catalysed by glucarate dehydratase: BEH_09690.
* 5-Dehydro-4-deoxy-D-glucarate <=> 2,5-Dioxopentanoate. 5-Dehydro-4-deoxy-D-glucarate <=> 2,5-Dioxopentanoate + H2O + CO2 (R02279, EC 4.2.1.41). Catalysed by 5-dehydro-4-deoxyglucarate dehydratase: BEH_09675.
* 2,5-Dioxopentanoate <=> 2-Oxoglutarate. 2,5-Dioxopentanoate + NADP+ + H2O <=> 2-Oxoglutarate + NADPH + H+ (R00264, EC 1.2.1.3). Catalysed by aldehyde dehydrogenase (NAD+): BEH_02420, BEH_03240, BEH_09470, BEH_11190, BEH_12000, BEH_13370, BEH_14660.
* D-Glucarate <=> 2-Dehydro-3-deoxy-D-glucarate. D-Glucarate <=> 2-Dehydro-3-deoxy-D-glucarate + H2O (R08056, EC 4.2.1.40). Catalysed by glucarate dehydratase: BEH_09690.
* 2-Dehydro-3-deoxy-D-xylonate <=> 2,5-Dioxopentanoate. 2-Dehydro-3-deoxy-D-xylonate <=> 2,5-Dioxopentanoate + H2O (R09186, EC 4.2.1.141). Catalysed by 2-dehydro-3-deoxy-D-arabinonate dehydratase: BEH_11885.
* D-Galactarate <=> 5-Dehydro-4-deoxy-D-glucarate. D-Galactarate <=> 5-Dehydro-4-deoxy-D-glucarate + H2O (R05608, EC 4.2.1.42). Catalysed by galactarate dehydratase: BEH_09660.
* 3-Dehydro-L-gulonate => 3-Dehydro-L-gulonate 6-phosphate. 3-Dehydro-L-gulonate + ATP <=> 3-Dehydro-L-gulonate 6-phosphate + ADP (R07127, EC 2.7.1.53). Catalysed by L-xylulokinase: BEH_11120.

This pathway is Ascorbate and aldarate metabolism - Priestia filamentosa.
KEGG pathway beo00053
Class: Metabolism > Carbohydrate metabolism
